A KEGG organism pathway
Organism: Rathayibacter rathayi (Prokaryotes > Bacteria > Actinomycetota > Rathayibacter)
Projected from a reference pathway through KEGG orthologs, so not all of it need apply to this organism.

Reaction sequence 1 (genes listed for only part of it):
1) Phosphoenolpyruvate + D-Erythrose 4-phosphate => 2-Dehydro-3-deoxy-D-arabino-heptonate 7-phosphate. Phosphoenolpyruvate + D-Erythrose 4-phosphate + H2O <=> 2-Dehydro-3-deoxy-D-arabino-heptonate 7-phosphate + Orthophosphate (R01826, EC 2.5.1.54). Catalysed by 3-deoxy-7-phosphoheptulonate synthase: C1O28_04810.
2) 2-Dehydro-3-deoxy-D-arabino-heptonate 7-phosphate => 3-Dehydroquinate. 2-Dehydro-3-deoxy-D-arabino-heptonate 7-phosphate <=> 3-Dehydroquinate + Orthophosphate (R03083, EC 4.2.3.4). Catalysed by 3-dehydroquinate synthase: C1O28_05260.
3) 3-Dehydroquinate <=> 3-Dehydroshikimate. 3-Dehydroquinate <=> 3-Dehydroshikimate + H2O (R03084, EC 4.2.1.10). Catalysed by 3-dehydroquinate dehydratase II: aroQ (C1O28_03130).
4) 3-Dehydroshikimate <=> Shikimate. Reaction R02413. No gene is listed for this step.
5) Shikimate => Shikimate 3-phosphate. ATP + Shikimate <=> ADP + Shikimate 3-phosphate (R02412, EC 2.7.1.71). Catalysed by shikimate kinase: C1O28_05255.
6) Shikimate 3-phosphate <=> 5-O-(1-Carboxyvinyl)-3-phosphoshikimate. Phosphoenolpyruvate + Shikimate 3-phosphate <=> Orthophosphate + 5-O-(1-Carboxyvinyl)-3-phosphoshikimate (R03460, EC 2.5.1.19). Catalysed by 3-phosphoshikimate 1-carboxyvinyltransferase: aroA (C1O28_08920).
7) 5-O-(1-Carboxyvinyl)-3-phosphoshikimate => Chorismate. 5-O-(1-Carboxyvinyl)-3-phosphoshikimate <=> Chorismate + Orthophosphate (R01714, EC 4.2.3.5). Catalysed by chorismate synthase: C1O28_05250.

Reaction sequence 2 (genes listed for only part of it):
1) Chorismate => Anthranilate. Reaction R00985 or R00986. No gene is listed for this step.
2) Anthranilate <=> N-(5-Phospho-D-ribosyl)anthranilate. N-(5-Phospho-D-ribosyl)anthranilate + Diphosphate <=> Anthranilate + 5-Phospho-alpha-D-ribose 1-diphosphate (R01073, EC 2.4.2.18). Catalysed by anthranilate phosphoribosyltransferase: trpD (C1O28_05000).
3) N-(5-Phospho-D-ribosyl)anthranilate <=> 1-(2-Carboxyphenylamino)-1-deoxy-D-ribulose 5-phosphate (R03509, EC 5.3.1.24). Catalysed by phosphoribosyl isomerase A: C1O28_04265.
4) 1-(2-Carboxyphenylamino)-1-deoxy-D-ribulose 5-phosphate <=> Indoleglycerol phosphate. 1-(2-Carboxyphenylamino)-1-deoxy-D-ribulose 5-phosphate <=> Indoleglycerol phosphate + CO2 + H2O (R03508, EC 4.1.1.48). Catalysed by indole-3-glycerol phosphate synthase: C1O28_05415.
5) Indoleglycerol phosphate <=> L-Tryptophan. L-Serine + Indoleglycerol phosphate <=> L-Tryptophan + D-Glyceraldehyde 3-phosphate + H2O (R02722, EC 4.2.1.20). Catalysed by tryptophan synthase alpha chain: C1O28_05425; tryptophan synthase beta chain: trpB (C1O28_05420).

Reaction sequence 3:
1) Chorismate <=> Prephenate (R01715, EC 5.4.99.5). Catalysed by chorismate mutase: C1O28_12625; chorismate mutase: aroQ (C1O28_00845).
2) Prephenate => Phenylpyruvate. Prephenate <=> Phenylpyruvate + H2O + CO2 (R01373, EC 4.2.1.51). Catalysed by prephenate dehydratase: C1O28_01310.
3) Phenylpyruvate <=> L-Phenylalanine. L-Phenylalanine + 2-Oxoglutarate <=> Phenylpyruvate + L-Glutamate (R00694, EC 2.6.1.1, 2.6.1.9). Catalysed by aspartate aminotransferase: C1O28_01950, C1O28_10490; histidinol-phosphate aminotransferase: hisC (C1O28_14775), C1O28_04250.

Reaction sequence 4:
1) Chorismate <=> Prephenate. Reaction R01715 (C1O28_12625, aroQ), as in step 1 of reaction sequence 3.
2) Prephenate <=> 3-(4-Hydroxyphenyl)pyruvate. Prephenate + NAD+ <=> 3-(4-Hydroxyphenyl)pyruvate + CO2 + NADH + H+ (R01728, EC 1.3.1.12). Catalysed by prephenate dehydrogenase: C1O28_04450.
3) 3-(4-Hydroxyphenyl)pyruvate <=> L-Tyrosine. L-Tyrosine + 2-Oxoglutarate <=> 3-(4-Hydroxyphenyl)pyruvate + L-Glutamate (R00734, EC 2.6.1.1, 2.6.1.9). Catalysed by aspartate aminotransferase: C1O28_01950, C1O28_10490; histidinol-phosphate aminotransferase: hisC, C1O28_04250.

Further reactions:
  L-Arogenate => L-Phenylalanine. L-Arogenate <=> L-Phenylalanine + H2O + CO2 (R00691, EC 4.2.1.51). Catalysed by prephenate dehydratase: C1O28_01310.
  Indoleglycerol phosphate <=> Indole. Indoleglycerol phosphate <=> Indole + D-Glyceraldehyde 3-phosphate (R02340, EC 4.2.1.20). Catalysed by tryptophan synthase alpha chain: C1O28_05425; tryptophan synthase beta chain: trpB.
  Indole => L-Tryptophan. L-Serine + Indole <=> L-Tryptophan + H2O (R00674, EC 4.2.1.20). Catalysed by tryptophan synthase alpha chain: C1O28_05425; tryptophan synthase beta chain: trpB.

This pathway is Phenylalanine, tyrosine and tryptophan biosynthesis - Rathayibacter rathayi.
KEGG pathway rry00400
Class: Metabolism > Amino acid metabolism
